Protein translocation > nucleus > nucleocytoplasmic transport > nuclear pore complex (NPC) > outer ring > scaffold nucleoporin (ALADIN)
Sequoiadendron giganteum, MapMan bin assignment (PLAZA 5.0)

Identifier: 23.5.1.1.1.8
Parent bin: Protein translocation > nucleus > nucleocytoplasmic transport > nuclear pore complex (NPC) > outer ring

Genes assigned to this bin (1):
- SEGI_22413
